MapMan bin: Protein biosynthesis > ribosome biogenesis > rRNA biosynthesis > post-transcriptional rRNA modification > methylation > C/D small nucleolar ribonucleoprotein (snoRNP) rRNA methylation complex
Species: Olea europaea
Database: MapMan bin assignment (PLAZA 5.0)
Identifier: 17.1.1.2.1.5
Parent bin: Protein biosynthesis > ribosome biogenesis > rRNA biosynthesis > post-transcriptional rRNA modification > methylation
Child terms with annotated genes: Protein biosynthesis > ribosome biogenesis > rRNA biosynthesis > post-transcriptional rRNA modification > methylation > C/D small nucleolar ribonucleoprotein (snoRNP) rRNA methylation complex > methyltransferase component Nop1/fibrillarin (2); Protein biosynthesis > ribosome biogenesis > rRNA biosynthesis > post-transcriptional rRNA modification > methylation > C/D small nucleolar ribonucleoprotein (snoRNP) rRNA methylation complex > snoRNP scaffold component Nop56 (2); Protein biosynthesis > ribosome biogenesis > rRNA biosynthesis > post-transcriptional rRNA modification > methylation > C/D small nucleolar ribonucleoprotein (snoRNP) rRNA methylation complex > snoRNP scaffold component Nop58 (1); Protein biosynthesis > ribosome biogenesis > rRNA biosynthesis > post-transcriptional rRNA modification > methylation > C/D small nucleolar ribonucleoprotein (snoRNP) rRNA methylation complex > component Snu13 (3)

Protein biosynthesis > ribosome biogenesis > rRNA biosynthesis > post-transcriptional rRNA modification > methylation > C/D small nucleolar ribonucleoprotein (snoRNP) rRNA methylation complex > methyltransferase component Nop1/fibrillarin (2):
- Oeu004111.1
- Oeu004112.1

Protein biosynthesis > ribosome biogenesis > rRNA biosynthesis > post-transcriptional rRNA modification > methylation > C/D small nucleolar ribonucleoprotein (snoRNP) rRNA methylation complex > snoRNP scaffold component Nop56 (2):
Oeu023478.1, Oeu056005.1

Protein biosynthesis > ribosome biogenesis > rRNA biosynthesis > post-transcriptional rRNA modification > methylation > C/D small nucleolar ribonucleoprotein (snoRNP) rRNA methylation complex > snoRNP scaffold component Nop58 (1):
- Oeu014982.1

Protein biosynthesis > ribosome biogenesis > rRNA biosynthesis > post-transcriptional rRNA modification > methylation > C/D small nucleolar ribonucleoprotein (snoRNP) rRNA methylation complex > component Snu13 (3):
- Oeu013159.1
- Oeu001837.1
- Oeu030553.1
